A KEGG organism pathway
Organism: Nitrosomonas ureae (Prokaryotes > Bacteria > Betaproteobacteria > Nitrosomonas)
Projected from a reference pathway through KEGG orthologs, so not all of it need apply to this organism.

Reactions
- L-Selenocysteine => L-Alanine + Hydrogen selenide. L-Selenocysteine + Reduced acceptor <=> Hydrogen selenide + L-Alanine + Acceptor (R03599, EC 4.4.1.16). Catalysed by cysteine desulfurase / selenocysteine lyase: ATY38_00535.
- Hydrogen selenide => Selenophosphoric acid. ATP + Hydrogen selenide + H2O <=> AMP + Selenophosphoric acid + Orthophosphate (R03595, EC 2.7.9.3). Catalysed by selenide, water dikinase: ATY38_07820.
- Selenate => Adenylyl selenate. ATP + Selenate <=> Diphosphate + Adenylyl selenate (R04929, EC 2.7.7.4). Catalysed by bifunctional enzyme CysN/CysC: ATY38_14385; sulfate adenylyltransferase subunit 2: ATY38_14390.
- L-Selenocystathionine => Selenohomocysteine. L-Selenocystathionine + H2O <=> Selenohomocysteine + Ammonia + Pyruvate (R04941, EC 4.4.1.13). Catalysed by cysteine-S-conjugate beta-lyase: ATY38_09325.
- Selenohomocysteine => L-Selenomethionine. Selenohomocysteine + 5-Methyltetrahydropteroyltri-L-glutamate <=> L-Selenomethionine + Tetrahydropteroyltri-L-glutamate (R09365, EC 2.1.1.13, 2.1.1.14). Catalysed by 5-methyltetrahydrofolate--homocysteine methyltransferase: ATY38_03635; 5-methyltetrahydropteroyltriglutamate--homocysteine methyltransferase: ATY38_10655.
- L-Selenomethionine => Selenomethionyl-tRNA(Met). ATP + L-Selenomethionine + tRNA(Met) <=> AMP + Diphosphate + Selenomethionyl-tRNA(Met) (R04773, EC 6.1.1.10). Catalysed by methionyl-tRNA synthetase: ATY38_08295.
- Selenite => Hydrogen selenide. Hydrogen selenide + 3 NADP+ + 3 H2O <=> Selenite + 3 NADPH + 5 H+ (R03596, EC 1.8.1.9). Catalysed by thioredoxin reductase (NADPH): ATY38_05615.
- Methylselenic acid => Methaneselenol. 2 NADPH + 2 H+ + Methylselenic acid <=> 2 NADP+ + 2 H2O + Methaneselenol (R09372, EC 1.8.1.9). Catalysed by thioredoxin reductase (NADPH): ATY38_05615.

This pathway is Selenocompound metabolism - Nitrosomonas ureae.
KEGG pathway nur00450
Class: Metabolism > Metabolism of other amino acids
